Organism: Rattus norvegicus (translated from human by orthology)

Regulation collected from pathway and interaction resources:
- A0A0G2JSI8 regulates transcription of [this gene product] [HTRIdb; PMID 20610535]
- Foxp3 regulates transcription of [this gene product] [HTRIdb; PMID 20554955]

Target: Extl2
Identifier: B1WC59